Organism: Claviceps africana. Proteins placed by automatic annotation (unreviewed entries).

Sub-pathway: phenylpyruvate from prephenate
Step 1 of 1: prephenate dehydratase (EC 4.2.1.51). Genes: E4U42_000748 (A0A8K0J1D2)
  prephenate + H(+) = 3-phenylpyruvate + CO2 + H2O [RHEA:21648]

Pathway: L-phenylalanine biosynthesis (amino-acid biosynthesis) in Claviceps africana.
